Coenzyme A biosynthesis in Cytobacillus horneckiae

Class: Cofactor biosynthesis. Proteins placed by automatic annotation (unreviewed entries).

Sub-pathway: CoA from (R)-pantothenate
Step 1 of 5: pantothenate kinase (EC 2.7.1.33). Genes: coaX (CWS20_18200, A0A2N0ZDF6), coaA (CWS20_12460, A0A2N0ZGQ1)
  (R)-pantothenate + ATP = (R)-4'-phosphopantothenate + ADP + H(+) [RHEA:16373]
Step 3 of 5: phosphopantothenoylcysteine decarboxylase (EC 4.1.1.36); phosphopantothenate--cysteine ligase (CTP) (EC 6.3.2.5). Genes: coaBC (CWS20_03090, A0A2N0ZM74)
  N-[(R)-4-phosphopantothenoyl]-L-cysteine + H(+) = (R)-4'-phosphopantetheine + CO2 [RHEA:16793]
  (R)-4'-phosphopantothenate + L-cysteine + CTP = N-[(R)-4-phosphopantothenoyl]-L-cysteine + CMP + diphosphate + H(+) [RHEA:19397]
Step 4 of 5: pantetheine-phosphate adenylyltransferase (EC 2.7.7.3). Genes: coaD (CWS20_05725, A0A2N0ZKH1)
  (R)-4'-phosphopantetheine + ATP + H(+) = 3'-dephospho-CoA + diphosphate [RHEA:19801]
Step 5 of 5: dephospho-CoA kinase (EC 2.7.1.24). Genes: coaE (CWS20_02110, A0A2N0ZMI1)
  3'-dephospho-CoA + ATP = ADP + CoA + H(+) [RHEA:18245]
